Pathway: Fatty acid biosynthesis - Sulfitobacter sp. SK012
KEGG pathway sulz00061
Organism: Sulfitobacter sp. SK012 (Prokaryotes > Bacteria > Alphaproteobacteria > Sulfitobacter)
Projected from a reference pathway through KEGG orthologs, so not all of it need apply to this organism.
Class: Metabolism > Lipid metabolism

Fatty acid biosynthesis, elongation (module M00083, complete in this genome)
1. Acetyl-[acyl-carrier protein] + Malonyl-[acyl-carrier protein] => Acetoacetyl-[acp]. Acetyl-[acyl-carrier protein] + Malonyl-[acyl-carrier protein] <=> Acetoacetyl-[acp] + CO2 + Acyl-carrier protein (R04355, EC 2.3.1.179, 2.3.1.41). Catalysed by 3-oxoacyl-[acyl-carrier-protein] synthase I: C1J03_05035; 3-oxoacyl-[acyl-carrier-protein] synthase II: fabF (C1J03_14095).
2. Acetoacetyl-[acp] <=> (3R)-3-Hydroxybutanoyl-[acyl-carrier protein]. (3R)-3-Hydroxybutanoyl-[acyl-carrier protein] + NADP+ <=> Acetoacetyl-[acp] + NADPH + H+ (R04533, EC 1.1.1.100). Catalysed by 3-oxoacyl-[acyl-carrier protein] reductase: C1J03_15250, C1J03_20575, C1J03_08790, C1J03_14115.
3. (3R)-3-Hydroxybutanoyl-[acyl-carrier protein] <=> But-2-enoyl-[acyl-carrier protein]. (3R)-3-Hydroxybutanoyl-[acyl-carrier protein] <=> But-2-enoyl-[acyl-carrier protein] + H2O (R04428, EC 4.2.1.59). Catalysed by 3-hydroxyacyl-[acyl-carrier protein] dehydratase / trans-2-decenoyl-[acyl-carrier protein] isomerase: C1J03_05025; 3-hydroxyacyl-[acyl-carrier-protein] dehydratase: fabZ (C1J03_12855).
4. But-2-enoyl-[acyl-carrier protein] <=> Butyryl-[acp]. Butyryl-[acp] + NAD+ <=> But-2-enoyl-[acyl-carrier protein] + NADH + H+ (R04429, EC 1.3.1.9). Catalysed by enoyl-[acyl-carrier protein] reductase I: C1J03_23960, C1J03_05040, C1J03_09130. Alternatively: Butyryl-[acp] + NADP+ <=> But-2-enoyl-[acyl-carrier protein] + NADPH + H+ (R04430, EC 1.3.1.10). Catalysed by enoyl-[acyl-carrier protein] reductase I: C1J03_23960, C1J03_05040, C1J03_09130.
5. Butyryl-[acp] + Malonyl-[acyl-carrier protein] => 3-Oxohexanoyl-[acp]. Butyryl-[acp] + Malonyl-[acyl-carrier protein] <=> 3-Oxohexanoyl-[acp] + CO2 + Acyl-carrier protein (R04952, EC 2.3.1.179, 2.3.1.41). Catalysed by 3-oxoacyl-[acyl-carrier-protein] synthase I: C1J03_05035; 3-oxoacyl-[acyl-carrier-protein] synthase II: fabF.
6. 3-Oxohexanoyl-[acp] <=> (3R)-3-Hydroxyhexanoyl-[acyl-carrier protein]. (3R)-3-Hydroxyhexanoyl-[acyl-carrier protein] + NADP+ <=> 3-Oxohexanoyl-[acp] + NADPH + H+ (R04953, EC 1.1.1.100). Catalysed by 3-oxoacyl-[acyl-carrier protein] reductase: C1J03_15250, C1J03_20575, C1J03_08790, C1J03_14115.
7. (3R)-3-Hydroxyhexanoyl-[acyl-carrier protein] <=> trans-Hex-2-enoyl-[acp]. (3R)-3-Hydroxyhexanoyl-[acyl-carrier protein] <=> trans-Hex-2-enoyl-[acp] + H2O (R04954, EC 4.2.1.59). Catalysed by 3-hydroxyacyl-[acyl-carrier protein] dehydratase / trans-2-decenoyl-[acyl-carrier protein] isomerase: C1J03_05025; 3-hydroxyacyl-[acyl-carrier-protein] dehydratase: fabZ.
8. trans-Hex-2-enoyl-[acp] <=> Hexanoyl-[acp]. Hexanoyl-[acp] + NAD+ <=> trans-Hex-2-enoyl-[acp] + NADH + H+ (R04955, EC 1.3.1.9). Catalysed by enoyl-[acyl-carrier protein] reductase I: C1J03_23960, C1J03_05040, C1J03_09130. Alternatively: Hexanoyl-[acp] + NADP+ <=> trans-Hex-2-enoyl-[acp] + NADPH + H+ (R04956, EC 1.3.1.10). Catalysed by enoyl-[acyl-carrier protein] reductase I: C1J03_23960, C1J03_05040, C1J03_09130.
9. Hexanoyl-[acp] + Malonyl-[acyl-carrier protein] => 3-Oxooctanoyl-[acp]. Hexanoyl-[acp] + Malonyl-[acyl-carrier protein] <=> 3-Oxooctanoyl-[acp] + CO2 + Acyl-carrier protein (R04957, EC 2.3.1.179, 2.3.1.41). Catalysed by 3-oxoacyl-[acyl-carrier-protein] synthase I: C1J03_05035; 3-oxoacyl-[acyl-carrier-protein] synthase II: fabF.
10. 3-Oxooctanoyl-[acp] <=> (3R)-3-Hydroxyoctanoyl-[acyl-carrier protein]. (3R)-3-Hydroxyoctanoyl-[acyl-carrier protein] + NADP+ <=> 3-Oxooctanoyl-[acp] + NADPH + H+ (R04536, EC 1.1.1.100). Catalysed by 3-oxoacyl-[acyl-carrier protein] reductase: C1J03_15250, C1J03_20575, C1J03_08790, C1J03_14115.
11. (3R)-3-Hydroxyoctanoyl-[acyl-carrier protein] <=> trans-Oct-2-enoyl-[acp]. (3R)-3-Hydroxyoctanoyl-[acyl-carrier protein] <=> trans-Oct-2-enoyl-[acp] + H2O (R04537, EC 4.2.1.59). Catalysed by 3-hydroxyacyl-[acyl-carrier protein] dehydratase / trans-2-decenoyl-[acyl-carrier protein] isomerase: C1J03_05025; 3-hydroxyacyl-[acyl-carrier-protein] dehydratase: fabZ.
12. trans-Oct-2-enoyl-[acp] <=> Octanoyl-[acp]. Octanoyl-[acp] + NAD+ <=> trans-Oct-2-enoyl-[acp] + NADH + H+ (R04958, EC 1.3.1.9). Catalysed by enoyl-[acyl-carrier protein] reductase I: C1J03_23960, C1J03_05040, C1J03_09130. Alternatively: Octanoyl-[acp] + NADP+ <=> trans-Oct-2-enoyl-[acp] + NADPH + H+ (R04959, EC 1.3.1.10). Catalysed by enoyl-[acyl-carrier protein] reductase I: C1J03_23960, C1J03_05040, C1J03_09130.
13. Octanoyl-[acp] + Malonyl-[acyl-carrier protein] => 3-Oxodecanoyl-[acp]. Octanoyl-[acp] + Malonyl-[acyl-carrier protein] <=> 3-Oxodecanoyl-[acp] + CO2 + Acyl-carrier protein (R04960, EC 2.3.1.179, 2.3.1.41). Catalysed by 3-oxoacyl-[acyl-carrier-protein] synthase I: C1J03_05035; 3-oxoacyl-[acyl-carrier-protein] synthase II: fabF.
14. 3-Oxodecanoyl-[acp] <=> (3R)-3-Hydroxydecanoyl-[acyl-carrier protein]. (3R)-3-Hydroxydecanoyl-[acyl-carrier protein] + NADP+ <=> 3-Oxodecanoyl-[acp] + NADPH (R04534, EC 1.1.1.100). Catalysed by 3-oxoacyl-[acyl-carrier protein] reductase: C1J03_15250, C1J03_20575, C1J03_08790, C1J03_14115.
15. (3R)-3-Hydroxydecanoyl-[acyl-carrier protein] <=> trans-Dec-2-enoyl-[acp]. (3R)-3-Hydroxydecanoyl-[acyl-carrier protein] <=> trans-Dec-2-enoyl-[acp] + H2O (R04535, EC 4.2.1.59). Catalysed by 3-hydroxyacyl-[acyl-carrier protein] dehydratase / trans-2-decenoyl-[acyl-carrier protein] isomerase: C1J03_05025; 3-hydroxyacyl-[acyl-carrier-protein] dehydratase: fabZ.
16. trans-Dec-2-enoyl-[acp] <=> Decanoyl-[acp]. Decanoyl-[acp] + NAD+ <=> trans-Dec-2-enoyl-[acp] + NADH + H+ (R04961, EC 1.3.1.9). Catalysed by enoyl-[acyl-carrier protein] reductase I: C1J03_23960, C1J03_05040, C1J03_09130. Alternatively: Decanoyl-[acp] + NADP+ <=> trans-Dec-2-enoyl-[acp] + NADPH + H+ (R04962, EC 1.3.1.10). Catalysed by enoyl-[acyl-carrier protein] reductase I: C1J03_23960, C1J03_05040, C1J03_09130.
17. Decanoyl-[acp] + Malonyl-[acyl-carrier protein] => 3-Oxododecanoyl-[acp]. Decanoyl-[acp] + Malonyl-[acyl-carrier protein] <=> 3-Oxododecanoyl-[acp] + CO2 + Acyl-carrier protein (R04963, EC 2.3.1.179, 2.3.1.41). Catalysed by 3-oxoacyl-[acyl-carrier-protein] synthase I: C1J03_05035; 3-oxoacyl-[acyl-carrier-protein] synthase II: fabF.
18. 3-Oxododecanoyl-[acp] <=> (3R)-3-Hydroxydodecanoyl-[acyl-carrier protein]. (3R)-3-Hydroxydodecanoyl-[acyl-carrier protein] + NADP+ <=> 3-Oxododecanoyl-[acp] + NADPH + H+ (R04964, EC 1.1.1.100). Catalysed by 3-oxoacyl-[acyl-carrier protein] reductase: C1J03_15250, C1J03_20575, C1J03_08790, C1J03_14115.
19. (3R)-3-Hydroxydodecanoyl-[acyl-carrier protein] <=> trans-Dodec-2-enoyl-[acp]. (3R)-3-Hydroxydodecanoyl-[acyl-carrier protein] <=> trans-Dodec-2-enoyl-[acp] + H2O (R04965, EC 4.2.1.59). Catalysed by 3-hydroxyacyl-[acyl-carrier protein] dehydratase / trans-2-decenoyl-[acyl-carrier protein] isomerase: C1J03_05025; 3-hydroxyacyl-[acyl-carrier-protein] dehydratase: fabZ.
20. trans-Dodec-2-enoyl-[acp] <=> Dodecanoyl-[acyl-carrier protein]. Dodecanoyl-[acyl-carrier protein] + NAD+ <=> trans-Dodec-2-enoyl-[acp] + NADH + H+ (R04724, EC 1.3.1.9). Catalysed by enoyl-[acyl-carrier protein] reductase I: C1J03_23960, C1J03_05040, C1J03_09130. Alternatively: Dodecanoyl-[acyl-carrier protein] + NADP+ <=> trans-Dodec-2-enoyl-[acp] + NADPH + H+ (R04725, EC 1.3.1.10). Catalysed by enoyl-[acyl-carrier protein] reductase I: C1J03_23960, C1J03_05040, C1J03_09130.
21. Dodecanoyl-[acyl-carrier protein] + Malonyl-[acyl-carrier protein] => 3-Oxotetradecanoyl-[acp]. Dodecanoyl-[acyl-carrier protein] + Malonyl-[acyl-carrier protein] <=> 3-Oxotetradecanoyl-[acp] + CO2 + Acyl-carrier protein (R04726, EC 2.3.1.179, 2.3.1.41). Catalysed by 3-oxoacyl-[acyl-carrier-protein] synthase I: C1J03_05035; 3-oxoacyl-[acyl-carrier-protein] synthase II: fabF.
22. 3-Oxotetradecanoyl-[acp] <=> (3R)-3-Hydroxytetradecanoyl-[acyl-carrier protein]. (3R)-3-Hydroxytetradecanoyl-[acyl-carrier protein] + NADP+ <=> 3-Oxotetradecanoyl-[acp] + NADPH + H+ (R04566, EC 1.1.1.100). Catalysed by 3-oxoacyl-[acyl-carrier protein] reductase: C1J03_15250, C1J03_20575, C1J03_08790, C1J03_14115.
23. (3R)-3-Hydroxytetradecanoyl-[acyl-carrier protein] <=> trans-Tetradec-2-enoyl-[acp]. (3R)-3-Hydroxytetradecanoyl-[acyl-carrier protein] <=> trans-Tetradec-2-enoyl-[acp] + H2O (R04568, EC 4.2.1.59). Catalysed by 3-hydroxyacyl-[acyl-carrier protein] dehydratase / trans-2-decenoyl-[acyl-carrier protein] isomerase: C1J03_05025; 3-hydroxyacyl-[acyl-carrier-protein] dehydratase: fabZ.
24. trans-Tetradec-2-enoyl-[acp] <=> Tetradecanoyl-[acp]. Tetradecanoyl-[acp] + NAD+ <=> trans-Tetradec-2-enoyl-[acp] + NADH + H+ (R04966, EC 1.3.1.9). Catalysed by enoyl-[acyl-carrier protein] reductase I: C1J03_23960, C1J03_05040, C1J03_09130. Alternatively: Tetradecanoyl-[acp] + NADP+ <=> trans-Tetradec-2-enoyl-[acp] + NADPH + H+ (R04967, EC 1.3.1.10). Catalysed by enoyl-[acyl-carrier protein] reductase I: C1J03_23960, C1J03_05040, C1J03_09130.
25. Tetradecanoyl-[acp] + Malonyl-[acyl-carrier protein] => 3-Oxohexadecanoyl-[acp]. Tetradecanoyl-[acp] + Malonyl-[acyl-carrier protein] <=> 3-Oxohexadecanoyl-[acp] + CO2 + Acyl-carrier protein (R04968, EC 2.3.1.179, 2.3.1.41). Catalysed by 3-oxoacyl-[acyl-carrier-protein] synthase I: C1J03_05035; 3-oxoacyl-[acyl-carrier-protein] synthase II: fabF.
26. 3-Oxohexadecanoyl-[acp] <=> (3R)-3-Hydroxypalmitoyl-[acyl-carrier protein]. (3R)-3-Hydroxypalmitoyl-[acyl-carrier protein] + NADP+ <=> 3-Oxohexadecanoyl-[acp] + NADPH + H+ (R04543, EC 1.1.1.100). Catalysed by 3-oxoacyl-[acyl-carrier protein] reductase: C1J03_15250, C1J03_20575, C1J03_08790, C1J03_14115.
27. (3R)-3-Hydroxypalmitoyl-[acyl-carrier protein] <=> trans-Hexadec-2-enoyl-[acp]. (3R)-3-Hydroxypalmitoyl-[acyl-carrier protein] <=> trans-Hexadec-2-enoyl-[acp] + H2O (R04544, EC 4.2.1.59). Catalysed by 3-hydroxyacyl-[acyl-carrier protein] dehydratase / trans-2-decenoyl-[acyl-carrier protein] isomerase: C1J03_05025; 3-hydroxyacyl-[acyl-carrier-protein] dehydratase: fabZ.
28. trans-Hexadec-2-enoyl-[acp] <=> Hexadecanoyl-[acp]. Hexadecanoyl-[acp] + NAD+ <=> trans-Hexadec-2-enoyl-[acp] + NADH + H+ (R04969, EC 1.3.1.9). Catalysed by enoyl-[acyl-carrier protein] reductase I: C1J03_23960, C1J03_05040, C1J03_09130. Alternatively: Hexadecanoyl-[acp] + NADP+ <=> trans-Hexadec-2-enoyl-[acp] + NADPH + H+ (R04970, EC 1.3.1.10). Catalysed by enoyl-[acyl-carrier protein] reductase I: C1J03_23960, C1J03_05040, C1J03_09130.

Fatty acid biosynthesis, initiation (module M00082, complete in this genome)
1. Acetyl-CoA <=> Malonyl-CoA. ATP + Acetyl-CoA + HCO3- <=> ADP + Orthophosphate + Malonyl-CoA (R00742, EC 6.4.1.2). Catalysed by acetyl-CoA carboxylase, biotin carboxylase subunit: accC (C1J03_14285); acetyl-CoA carboxylase carboxyl transferase subunit alpha: C1J03_02220; acetyl-CoA carboxylase carboxyl transferase subunit beta: C1J03_01655; acetyl-CoA carboxylase biotin carboxyl carrier protein: accB (C1J03_14280).
2. Malonyl-CoA => Malonyl-[acyl-carrier protein]. Malonyl-CoA + Acyl-carrier protein <=> CoA + Malonyl-[acyl-carrier protein] (R01626, EC 2.3.1.39). Catalysed by [acyl-carrier-protein] S-malonyltransferase: C1J03_13035, fabD (C1J03_14125).
3. From the substrate of step 1: Acetyl-CoA => Acetyl-[acyl-carrier protein]. Reaction R01624. No gene is listed for this step.
4. Acetyl-[acyl-carrier protein] + Malonyl-[acyl-carrier protein] => Acetoacetyl-[acp]. Reaction R04355 (C1J03_05035, fabF), as in step 1 of module M00083.
* Alternative to steps 3-4: Acetyl-CoA + Malonyl-[acyl-carrier protein] => Acetoacetyl-[acp]. Acetyl-CoA + Malonyl-[acyl-carrier protein] <=> Acetoacetyl-[acp] + CoA + CO2 (R10707, EC 2.3.1.180). Catalysed by 3-oxoacyl-[acyl-carrier-protein] synthase III: C1J03_09380.

Further reactions
* Hexadecanoic acid => Palmitoyl-CoA. ATP + Hexadecanoic acid + CoA <=> AMP + Palmitoyl-CoA + Diphosphate (R01280, EC 6.2.1.3). Catalysed by long-chain-fatty-acid---CoA ligase: C1J03_20870, C1J03_22380, C1J03_02380.
* Acyl-[acyl-carrier protein] + Malonyl-[acyl-carrier protein] => 3-Oxoacyl-[acyl-carrier protein]. Acyl-[acyl-carrier protein] + Malonyl-[acyl-carrier protein] <=> 3-Oxoacyl-[acyl-carrier protein] + CO2 + Acyl-carrier protein (R02768, EC 2.3.1.179, 2.3.1.41). Catalysed by 3-oxoacyl-[acyl-carrier-protein] synthase I: C1J03_05035; 3-oxoacyl-[acyl-carrier-protein] synthase II: fabF.
* 3-Oxoacyl-[acyl-carrier protein] <=> (3R)-3-Hydroxyacyl-[acyl-carrier protein]. (3R)-3-Hydroxyacyl-[acyl-carrier protein] + NADP+ <=> 3-Oxoacyl-[acyl-carrier protein] + NADPH + H+ (R02767, EC 1.1.1.100). Catalysed by 3-oxoacyl-[acyl-carrier protein] reductase: C1J03_15250, C1J03_20575, C1J03_08790, C1J03_14115.
* (3R)-3-Hydroxyacyl-[acyl-carrier protein] <=> trans-2,3-Dehydroacyl-[acyl-carrier protein]. (3R)-3-Hydroxyacyl-[acyl-carrier protein] <=> trans-2,3-Dehydroacyl-[acyl-carrier protein] + H2O (R10208, EC 4.2.1.59). Catalysed by 3-hydroxyacyl-[acyl-carrier protein] dehydratase / trans-2-decenoyl-[acyl-carrier protein] isomerase: C1J03_05025; 3-hydroxyacyl-[acyl-carrier-protein] dehydratase: fabZ.
* trans-2,3-Dehydroacyl-[acyl-carrier protein] <=> Acyl-[acyl-carrier protein]. Acyl-[acyl-carrier protein] + NAD+ <=> trans-2,3-Dehydroacyl-[acyl-carrier protein] + NADH + H+ (R01403, EC 1.3.1.9). Catalysed by enoyl-[acyl-carrier protein] reductase I: C1J03_23960, C1J03_05040, C1J03_09130.
* trans-2,3-Dehydroacyl-[acyl-carrier protein] <=> Acyl-[acyl-carrier protein]. Acyl-[acyl-carrier protein] + NADP+ <=> trans-2,3-Dehydroacyl-[acyl-carrier protein] + NADPH + H+ (R01404, EC 1.3.1.10). Catalysed by enoyl-[acyl-carrier protein] reductase I: C1J03_23960, C1J03_05040, C1J03_09130.
* Hexadecanoyl-[acp] + Malonyl-[acyl-carrier protein] => 3-Oxostearoyl-[acp]. Hexadecanoyl-[acp] + Malonyl-[acyl-carrier protein] <=> 3-Oxostearoyl-[acp] + Acyl-carrier protein + CO2 (R07762, EC 2.3.1.179, 2.3.1.41). Catalysed by 3-oxoacyl-[acyl-carrier-protein] synthase I: C1J03_05035; 3-oxoacyl-[acyl-carrier-protein] synthase II: fabF.
* 3-Oxostearoyl-[acp] <=> (3R)-3-Hydroxyoctadecanoyl-[acyl-carrier protein]. 3-Oxostearoyl-[acp] + NADPH + H+ <=> (3R)-3-Hydroxyoctadecanoyl-[acyl-carrier protein] + NADP+ (R07763, EC 1.1.1.100). Catalysed by 3-oxoacyl-[acyl-carrier protein] reductase: C1J03_15250, C1J03_20575, C1J03_08790, C1J03_14115.
* (3R)-3-Hydroxyoctadecanoyl-[acyl-carrier protein] <=> (2E)-Octadecenoyl-[acp]. (3R)-3-Hydroxyoctadecanoyl-[acyl-carrier protein] <=> (2E)-Octadecenoyl-[acp] + H2O (R07764, EC 2.3.1.-, 4.2.1.-). Catalysed by 3-hydroxyacyl-[acyl-carrier-protein] dehydratase: fabZ.
* (2E)-Octadecenoyl-[acp] <=> Octadecanoyl-[acyl-carrier protein]. (2E)-Octadecenoyl-[acp] + NADH + H+ <=> Octadecanoyl-[acyl-carrier protein] + NAD+ (R07765, EC 1.3.1.9). Catalysed by enoyl-[acyl-carrier protein] reductase I: C1J03_23960, C1J03_05040, C1J03_09130.
* trans-Dec-2-enoyl-[acp] <=> cis-Dec-3-enoyl-[acp] (R07639, EC 5.3.3.14). Catalysed by 3-hydroxyacyl-[acyl-carrier protein] dehydratase / trans-2-decenoyl-[acyl-carrier protein] isomerase: C1J03_05025.
* Long-chain fatty acid => Long-chain acyl-CoA. ATP + Long-chain fatty acid + CoA <=> AMP + Diphosphate + Long-chain acyl-CoA (R00390, EC 6.2.1.3). Catalysed by long-chain-fatty-acid---CoA ligase: C1J03_20870, C1J03_22380, C1J03_02380.

Compounds on the reference map, across all species
Acetyl-CoA; Malonyl-CoA; Palmitoyl-CoA; Acyl-[acyl-carrier protein]; Acyl-carrier protein; Hexadecanoic acid; Malonate; Long-chain fatty acid; 3-Oxoacyl-[acyl-carrier protein]; trans-2,3-Dehydroacyl-[acyl-carrier protein]; (9Z)-Octadecenoic acid; Oleoyl-[acyl-carrier protein]; Malonyl-[acyl-carrier protein]; (3R)-3-Hydroxyacyl-[acyl-carrier protein]; Octadecanoic acid; Decanoic acid; Dodecanoic acid; Long-chain acyl-CoA; Acetyl-[acyl-carrier protein]; Octadecanoyl-[acyl-carrier protein]; cis-Dec-3-enoyl-[acp]; But-2-enoyl-[acyl-carrier protein]; (3R)-3-Hydroxybutanoyl-[acyl-carrier protein]; (3R)-3-Hydroxydecanoyl-[acyl-carrier protein]; (3R)-3-Hydroxyoctanoyl-[acyl-carrier protein]; (3R)-3-Hydroxypalmitoyl-[acyl-carrier protein]; (3R)-3-Hydroxytetradecanoyl-[acyl-carrier protein]; Dodecanoyl-[acyl-carrier protein]; Acetoacetyl-[acp]; Butyryl-[acp]; 3-Oxohexanoyl-[acp]; (3R)-3-Hydroxyhexanoyl-[acyl-carrier protein]; trans-Hex-2-enoyl-[acp]; Hexanoyl-[acp]; 3-Oxooctanoyl-[acp]; trans-Oct-2-enoyl-[acp]; Octanoyl-[acp]; 3-Oxodecanoyl-[acp]; trans-Dec-2-enoyl-[acp]; Decanoyl-[acp]; 3-Oxododecanoyl-[acp]; (3R)-3-Hydroxydodecanoyl-[acyl-carrier protein]; trans-Dodec-2-enoyl-[acp]; 3-Oxotetradecanoyl-[acp]; trans-Tetradec-2-enoyl-[acp]; Tetradecanoyl-[acp]; 3-Oxohexadecanoyl-[acp]; trans-Hexadec-2-enoyl-[acp]; Hexadecanoyl-[acp]; Octanoic acid; Tetradecanoic acid; (9Z)-Hexadecenoic acid; 3-Oxostearoyl-[acp]; (3R)-3-Hydroxyoctadecanoyl-[acyl-carrier protein]; (2E)-Octadecenoyl-[acp]; Hexadecenoyl-[acyl-carrier protein]; Long-chain acyl-[acyl-carrier protein]; n-7 Unsaturated acyl-[acyl-carrier protein]

Modules complete in this genome
* beta-Oxidation, acyl-CoA synthesis (M00086)
* Fatty acid biosynthesis, initiation (M00082)
* Fatty acid biosynthesis, elongation (M00083)

Related pathways
* Citrate cycle (TCA cycle); Fatty acid degradation; beta-Alanine metabolism; Glycerolipid metabolism; Glycerophospholipid metabolism; Pyruvate metabolism; Lipoic acid metabolism
